A KEGG organism pathway
Organism: Lautropia mirabilis (Prokaryotes > Bacteria > Betaproteobacteria > Lautropia)
Genes are placed on KEGG's reference pathway by orthology. The organism may not use every step.
Only part of this genome's gene assignments is listed here.

Reaction sequence 1:
(1) UDP-N-acetyl-alpha-D-glucosamine => UDP-N-acetyl-2-amino-2-deoxy-D-glucuronate. UDP-N-acetyl-alpha-D-glucosamine + 2 NAD+ + H2O <=> UDP-N-acetyl-2-amino-2-deoxy-D-glucuronate + 2 NADH + 2 H+ (R00421, EC 1.1.1.136). Catalysed by UDP-N-acetyl-D-glucosamine/UDP-N-acetyl-D-galactosamine dehydrogenase: tuaD_1 (NCTC12852_00417).
(2) UDP-N-acetyl-2-amino-2-deoxy-D-glucuronate => UDP-2-acetamido-2-deoxy-alpha-D-ribo-hex-3-uluronate. UDP-N-acetyl-2-amino-2-deoxy-D-glucuronate + NAD+ <=> UDP-2-acetamido-2-deoxy-alpha-D-ribo-hex-3-uluronate + NADH + H+ (R10140, EC 1.1.1.335). Catalysed by UDP-N-acetyl-2-amino-2-deoxyglucuronate dehydrogenase: afr_1 (NCTC12852_00294).
(3) UDP-2-acetamido-2-deoxy-alpha-D-ribo-hex-3-uluronate => UDP-2-acetamido-3-amino-2,3-dideoxy-alpha-D-glucuronate. UDP-2-acetamido-2-deoxy-alpha-D-ribo-hex-3-uluronate + L-Glutamate <=> UDP-2-acetamido-3-amino-2,3-dideoxy-alpha-D-glucuronate + 2-Oxoglutarate (R10141, EC 2.6.1.98). Catalysed by UDP-2-acetamido-2-deoxy-ribo-hexuluronate aminotransferase: arnB_1 (NCTC12852_00302).
(4) UDP-2-acetamido-3-amino-2,3-dideoxy-alpha-D-glucuronate => UDP-2,3-diacetamido-2,3-dideoxy-alpha-D-glucuronate. Acetyl-CoA + UDP-2-acetamido-3-amino-2,3-dideoxy-alpha-D-glucuronate <=> CoA + UDP-2,3-diacetamido-2,3-dideoxy-alpha-D-glucuronate (R10100, EC 2.3.1.201). Catalysed by UDP-2-acetamido-3-amino-2,3-dideoxy-glucuronate N-acetyltransferase: dapH (NCTC12852_00301).
(5) UDP-2,3-diacetamido-2,3-dideoxy-alpha-D-glucuronate <=> UDP-2,3-diacetamido-2,3-dideoxy-alpha-D-mannuronate (R09600, EC 5.1.3.23). Catalysed by UDP-GlcNAc3NAcA epimerase: mnaA_2 (NCTC12852_00313).

Reaction sequence 2:
(1) D-Ribulose 5-phosphate <=> D-Arabinose 5-phosphate. D-Arabinose 5-phosphate <=> D-Ribulose 5-phosphate (R01530, EC 5.3.1.13). Catalysed by arabinose-5-phosphate isomerase: kdsD (NCTC12852_00152).
(2) D-Arabinose 5-phosphate => 3-Deoxy-D-manno-octulosonate 8-phosphate. 3-Deoxy-D-manno-octulosonate 8-phosphate + Orthophosphate <=> Phosphoenolpyruvate + D-Arabinose 5-phosphate + H2O (R03254, EC 2.5.1.55). Catalysed by 2-dehydro-3-deoxyphosphooctonate aldolase (KDO 8-P synthase): kdsA (NCTC12852_01532).
(3) 3-Deoxy-D-manno-octulosonate 8-phosphate => 3-Deoxy-D-manno-octulosonate. 3-Deoxy-D-manno-octulosonate 8-phosphate + H2O <=> 3-Deoxy-D-manno-octulosonate + Orthophosphate (R03350, EC 3.1.3.45). Catalysed by 3-deoxy-D-manno-octulosonate 8-phosphate phosphatase (KDO 8-P phosphatase): kdsC (NCTC12852_00153).
(4) 3-Deoxy-D-manno-octulosonate => CMP-3-deoxy-D-manno-octulosonate. CTP + 3-Deoxy-D-manno-octulosonate <=> Diphosphate + CMP-3-deoxy-D-manno-octulosonate (R03351, EC 2.7.7.38). Catalysed by 3-deoxy-manno-octulosonate cytidylyltransferase (CMP-KDO synthetase): kdsB (NCTC12852_01395).

Reaction sequence 3:
(1) D-Glucose 1-phosphate => dTDP-glucose. dTTP + D-Glucose 1-phosphate <=> Diphosphate + dTDP-glucose (R02328, EC 2.7.7.24). Catalysed by glucose-1-phosphate thymidylyltransferase: galF (NCTC12852_02178), rmlA (NCTC12852_02538).
(2) dTDP-glucose => dTDP-4-oxo-6-deoxy-D-glucose. dTDP-glucose <=> dTDP-4-oxo-6-deoxy-D-glucose + H2O (R06513, EC 4.2.1.46). Catalysed by dTDP-glucose 4,6-dehydratase: rfbB_2 (NCTC12852_02539).
(3) dTDP-4-oxo-6-deoxy-D-glucose <=> dTDP-4-dehydro-beta-L-rhamnose (R06514, EC 5.1.3.13). Catalysed by dTDP-4-dehydrorhamnose 3,5-epimerase: rmlC (NCTC12852_02537).
(4) dTDP-4-dehydro-beta-L-rhamnose => dTDP-L-rhamnose. dTDP-L-rhamnose + NADP+ <=> dTDP-4-dehydro-beta-L-rhamnose + NADPH + H+ (R02777, EC 1.1.1.133). Catalysed by dTDP-4-dehydrorhamnose reductase: rfbD (NCTC12852_02536).

Reaction sequence 4:
(1) UDP-N-acetyl-alpha-D-glucosamine => UDP-N-acetyl-2-amino-2-deoxy-D-glucuronate. Reaction R00421 (tuaD_1), as in step 1 of reaction sequence 1.
(2) UDP-N-acetyl-2-amino-2-deoxy-D-glucuronate <=> UDP-N-acetyl-D-galactosaminuronic acid (R08706, EC 5.1.3.45). Catalysed by UDP-N-acetylglucosamine/UDP-N-acetyl-alpha-D-glucosaminouronate 4-epimerase: galE_1 (NCTC12852_00420).
(3) From the substrate of step 1: UDP-N-acetyl-alpha-D-glucosamine <=> UDP-N-acetyl-D-galactosamine (R00418, EC 5.1.3.7). Catalysed by UDP-N-acetylglucosamine/UDP-N-acetyl-alpha-D-glucosaminouronate 4-epimerase: galE_1.
(4) UDP-N-acetyl-D-galactosamine => UDP-N-acetyl-D-galactosaminuronic acid. UDP-N-acetyl-D-galactosamine + 2 NAD+ + H2O <=> UDP-N-acetyl-D-galactosaminuronic acid + 2 NADH + 2 H+ (R06894, EC 1.1.1.-). Catalysed by UDP-N-acetyl-D-glucosamine/UDP-N-acetyl-D-galactosamine dehydrogenase: tuaD_1.

Further reactions:
- UDP-glucose => UDP-glucuronate. UDP-glucose + H2O + 2 NAD+ <=> UDP-glucuronate + 2 NADH + 2 H+ (R00286, EC 1.1.1.22). Catalysed by UDPglucose 6-dehydrogenase: tuaD_2 (NCTC12852_00610), tuaD_3 (NCTC12852_01087).
- D-Glucose 1-phosphate <=> CDP-glucose. CTP + D-Glucose 1-phosphate <=> Diphosphate + CDP-glucose (R00956, EC 2.7.7.33). Catalysed by glucose-1-phosphate cytidylyltransferase: rfbF (NCTC12852_00255).
- CDP-4-dehydro-6-deoxy-D-glucose => CDP-4-dehydro-3,6-dideoxy-D-glucose. CDP-4-dehydro-3,6-dideoxy-D-glucose + NAD+ + H2O <=> CDP-4-dehydro-6-deoxy-D-glucose + NADH + H+ (R03391, EC 1.17.1.1). Catalysed by CDP-4-dehydro-6-deoxyglucose reductase, E3: ascD (NCTC12852_02220).
- CDP-4-dehydro-6-deoxy-D-glucose => CDP-4-dehydro-3,6-dideoxy-D-glucose. CDP-4-dehydro-3,6-dideoxy-D-glucose + NADP+ + H2O <=> CDP-4-dehydro-6-deoxy-D-glucose + NADPH + H+ (R03392, EC 1.17.1.1). Catalysed by CDP-4-dehydro-6-deoxyglucose reductase, E3: ascD.
- UDP-N-acetyl-alpha-D-glucosamine <=> UDP-N-acetyl-D-mannosamine (R00420, EC 5.1.3.14). Catalysed by UDP-N-acetylglucosamine 2-epimerase (non-hydrolysing): mnaA_1 (NCTC12852_00290).
- D-Mannose 1-phosphate <=> GDP-mannose. GTP + D-Mannose 1-phosphate <=> Diphosphate + GDP-mannose (R00885, EC 2.7.7.13). Catalysed by mannose-1-phosphate guanylyltransferase / mannose-6-phosphate isomerase: algA (NCTC12852_01188).
- D-Glucose 1-phosphate <=> UDP-glucose. UTP + D-Glucose 1-phosphate <=> Diphosphate + UDP-glucose (R00289, EC 2.7.7.9). Catalysed by UTP--glucose-1-phosphate uridylyltransferase: gtaB (NCTC12852_01650).
- N-Acetyl-alpha-D-glucosamine 1-phosphate => UDP-N-acetyl-alpha-D-glucosamine. UTP + N-Acetyl-alpha-D-glucosamine 1-phosphate <=> Diphosphate + UDP-N-acetyl-alpha-D-glucosamine (R00416, EC 2.7.7.23). Catalysed by bifunctional UDP-N-acetylglucosamine pyrophosphorylase / glucosamine-1-phosphate N-acetyltransferase: glmU (NCTC12852_00345).

The pathway described above: O-Antigen nucleotide sugar biosynthesis - Lautropia mirabilis
KEGG pathway lmir00541
Class: Metabolism > Glycan biosynthesis and metabolism

Modules complete in this genome:
- CMP-KDO biosynthesis, ribulose-5P => CMP-KDO (M00063)
- dTDP-L-Rha biosynthesis, Glc-1P => dTDP-L-Rha (M00793)
- UDP-GalNAcA biosynthesis, UDP-GlcNAc => UDP-GalNAcA (M01036)
- UDP-ManNAc3NAcA biosynthesis, UDP-GlcNAc => UDP-ManNAc3NAcA (M01035)
